MapMan bin: Secondary metabolism > terpenoids > carotenoid biosynthesis > xanthophylls > carotenoid hydroxylase activities > carotenoid beta-ring hydroxylase (BCH)
Species: Gossypium hirsutum
Database: MapMan bin assignment (PLAZA 5.0)
Identifier: 9.1.6.2.1.1
Parent bin: Secondary metabolism > terpenoids > carotenoid biosynthesis > xanthophylls > carotenoid hydroxylase activities

Genes assigned to this bin (6):
Gohir.D12G233200, Gohir.A12G254300, Gohir.D12G256600, Gohir.A12G234100, Gohir.D09G177400, Gohir.A09G182700
